Protein modification > targeting peptide maturation > endomembrane system > gamma secretase complex > component PEN2
Vanilla planifolia, MapMan bin assignment (PLAZA 5.0)

Identifier: 18.11.1.5.3
Parent bin: Protein modification > targeting peptide maturation > endomembrane system > gamma secretase complex

Genes assigned to this bin (1):
- HPP92_019397
